MapMan bin: Amino acid metabolism > amino acid degradation > branched-chain amino acids > isoleucine > 3-hydroxypropionate dehydrogenase
Species: Cucumis sativus
Database: MapMan bin assignment (MapMan store resource 536)
Identifier: 4.6.7.7.1
Parent bin: Amino acid metabolism > amino acid degradation > branched-chain amino acids > isoleucine

Genes assigned to this bin (1):
- csav3_1g037300
